# Solute transport > carrier-mediated transport > APC superfamily > APC family > amino acid transporter (LAT)

Organism: Zea mays
Source: MapMan bin assignment (PLAZA 5.0)

Genes assigned to this bin (6):
- LOC103635642 (probable polyamine transporter At3g13620)
- LOC100285888 (cationic amino acid transporter)
- LOC100193038 (uncharacterized LOC100193038)
- LOC100277833 (putative polyamine transporter)
- LOC103643034 (polyamine transporter PUT1)
- LOC103635681 (probable polyamine transporter)

Identifier: 24.2.3.5.1
Parent bin: Solute transport > carrier-mediated transport > APC superfamily > APC family
